# Cell wall organisation > lignin > monolignol biosynthesis > p-coumaroyl shikimate/quinate 3'-hydroxylase (C3'H)

Organism: Capsicum annuum
Source: MapMan bin assignment (PLAZA 5.0)

Genes assigned to this bin (5):
CAN.G959.12, CAN.G226.5, CAN.G959.13, CAN.G134.29, CAN.G959.14

Identifier: 21.6.1.2
Parent bin: Cell wall organisation > lignin > monolignol biosynthesis
